Organism: Galdieria sulphuraria
Source: MapMan bin assignment (Mercator4 X4, Ensembl Plants 39)

Genes assigned to this bin (1):
- Gasu_14540 (uncharacterized protein)

MapMan bin: Lipid metabolism > phytosterols > phytosterol conjugation > phytosterol esterification > acyl-CoA:cholesterol acyltransferase
Identifier: 5.5.2.3.2
Parent bin: Lipid metabolism > phytosterols > phytosterol conjugation > phytosterol esterification
